Pathway: Phosphonate and phosphinate metabolism - Methylobacterium tardum
KEGG pathway mtad00440
Organism: Methylobacterium tardum (Prokaryotes > Bacteria > Alphaproteobacteria > Methylobacterium)
Derived from the reference map by orthology, which does not show that the pathway is active here.
Class: Metabolism > Metabolism of other amino acids

## Reactions
Methylphosphonate => alpha-D-Ribose 1-methylphosphonate 5-triphosphate. ATP + Methylphosphonate <=> alpha-D-Ribose 1-methylphosphonate 5-triphosphate + Adenine (R10185, EC 2.7.8.37). Catalysed by alpha-D-ribose 1-methylphosphonate 5-triphosphate synthase subunit PhnI: M6G65_27970; alpha-D-ribose 1-methylphosphonate 5-triphosphate synthase subunit PhnH: phnH (M6G65_27965); alpha-D-ribose 1-methylphosphonate 5-triphosphate synthase subunit PhnG: phnG (M6G65_27960).
alpha-D-Ribose 1-methylphosphonate 5-triphosphate => alpha-D-Ribose 1-methylphosphonate 5-phosphate. alpha-D-Ribose 1-methylphosphonate 5-triphosphate + H2O <=> alpha-D-Ribose 1-methylphosphonate 5-phosphate + Diphosphate (R10186, EC 3.6.1.63). Catalysed by alpha-D-ribose 1-methylphosphonate 5-triphosphate diphosphatase: M6G65_27990.
alpha-D-Ribose 1-methylphosphonate 5-phosphate => Methane + alpha-D-Ribose 1,2-cyclic phosphate 5-phosphate. alpha-D-Ribose 1-methylphosphonate 5-phosphate + S-Adenosyl-L-methionine + Reduced acceptor <=> alpha-D-Ribose 1,2-cyclic phosphate 5-phosphate + Methane + L-Methionine + 5'-Deoxyadenosine + Acceptor (R10204, EC 4.7.1.1). Catalysed by alpha-D-ribose 1-methylphosphonate 5-phosphate C-P lyase: M6G65_27975.
alpha-D-Ribose 1,2-cyclic phosphate 5-phosphate => D-Ribose 1,5-bisphosphate. alpha-D-Ribose 1,2-cyclic phosphate 5-phosphate + H2O <=> D-Ribose 1,5-bisphosphate (R10205, EC 3.1.4.55). Catalysed by phosphoribosyl 1,2-cyclic phosphate phosphodiesterase: M6G65_08555.
